Lipoprotein biosynthesis (N-acyl transfer) in Meiothermus granaticius NBRC 107808

Class: Protein modification. Proteins placed by automatic annotation (unreviewed entries).

Member: apolipoprotein N-acyltransferase (EC 2.3.1.269). Genes: lnt_3 (Mgrana_02482, A0A399FAC7), lnt_1 (Mgrana_00576, A0A399FEI6)
  N-terminal S-1,2-diacyl-sn-glyceryl-L-cysteinyl-[lipoprotein] + a glycerophospholipid = N-acyl-S-1,2-diacyl-sn-glyceryl-L-cysteinyl-[lipoprotein] + a 2-acyl-sn-glycero-3-phospholipid + H(+) [RHEA:48228]
